Tetrahydrofolate interconversion in Ancylostoma duodenale

Class: One-carbon metabolism. Proteins placed by automatic annotation (unreviewed entries).

Member: glycine hydroxymethyltransferase (EC 2.1.2.1). Genes: ANCDUO_02435 (A0A0C2H6U1)
  (6R)-5,10-methylene-5,6,7,8-tetrahydrofolate + glycine + H2O = (6S)-5,6,7,8-tetrahydrofolate + L-serine [RHEA:15481]
Other members. Genes: ANCDUO_23361 (A0A0C2BRW9), ANCDUO_19574 (A0A0C2C293), ANCDUO_15215 (A0A0C2CE87), ANCDUO_14913 (A0A0C2CF35), ANCDUO_13532 (A0A0C2CIQ5), ANCDUO_26723 (A0A0C2F8P2), ANCDUO_25772 (A0A0C2FBR4), ANCDUO_25196 (A0A0C2FIJ8), ANCDUO_23362 (A0A0C2FIN0), ANCDUO_20350 (A0A0C2FLT8), ANCDUO_13205 (A0A0C2G6J7)
